Lipid metabolism > sphingolipid biosynthesis > glycosylinositol phosphorylceramide (GIPC) biosynthesis > inositol phosphorylceramide glucuronosyltransferase (IPUT1)
Ananas comosus, MapMan bin assignment (PLAZA 5.0)

Identifier: 5.4.14.2
Parent bin: Lipid metabolism > sphingolipid biosynthesis > glycosylinositol phosphorylceramide (GIPC) biosynthesis

Genes assigned to this bin (1):
- LOC109714313 (inositol phosphorylceramide glucuronosyltransferase 1)
